RNA biosynthesis > RNA polymerase II-dependent transcription > transcription initiation > TATA box-binding protein (TBP) regulation > NC2 regulator heterodimer > component beta
Lotus japonicus, MapMan bin assignment (PLAZA 5.0)

Identifier: 15.3.3.6.1.2
Parent bin: RNA biosynthesis > RNA polymerase II-dependent transcription > transcription initiation > TATA box-binding protein (TBP) regulation > NC2 regulator heterodimer

Genes assigned to this bin (2):
- Lj1g0005945
- Lj4g0027798
